N-acetylmuramate degradation in Effusibacillus lacus

Class: Amino-sugar metabolism. Proteins placed by automatic annotation (unreviewed entries).

Member: N-acetylmuramic acid 6-phosphate etherase (EC 4.2.1.126). Genes: murQ (EFBL_3422, A0A292YS40)
  N-acetyl-D-muramate 6-phosphate + H2O = N-acetyl-D-glucosamine 6-phosphate + (R)-lactate [RHEA:26410]
